Aromatic Compound degradation in Desulfurivibrio alkaliphilus AHT 2
Subsystem of EMBL GEMs Desulfurivibrio alkaliphilus AHT 2, a genome-scale metabolic model of Desulfurivibrio alkaliphilus AHT 2. It holds 9 reactions and 1 gene.
The model file names no subsystems; reactions are grouped by the subsystem or pathway that their identifiers have in BiGG, VMH, KEGG or MetaCyc, so a group may be only a fragment of its pathway.

1. 4-hydroxybenzoate--coenzyme A ligase, EC 6.2.1.27
   4-Hydroxybenzoate + ATP + Coenzyme A -> AMP + Diphosphate + 4 hydroxybenoyl CoA  (cytosol)

2. Succinyl:4-hydroxybenzoate CoA transferase
   4-Hydroxybenzoate + Succinyl-CoA <-> Succinate + 4 hydroxybenoyl CoA  (cytosol)
   Genes: WP_013163339.1

3. Succinyl:benzoate CoA transferase
   4 H+ + Succinyl-CoA + Benzoate <-> Succinate + Benzoyl-CoA  (cytosol)
   Genes: WP_013163339.1

4. Benzyl alcohol dehydrogenase, EC 1.1.1.90
   Nicotinamide adenine dinucleotide + Benzyl alcohol <-> H+ + Nicotinamide adenine dinucleotide - reduced + Benzaldehyde  (cytosol)

5. Benzaldehyde dehydrogenase, EC 1.2.1.29
   H2O + Nicotinamide adenine dinucleotide + Benzaldehyde -> 2 H+ + Nicotinamide adenine dinucleotide - reduced + Benzoate  (cytosol)

6. Benzoate CoA ligase, EC 6.2.1.25
   ATP + Coenzyme A + 4 H+ + Benzoate -> AMP + Diphosphate + Benzoyl-CoA  (cytosol)

7. P-cresol transport vis diffusion (extra-organism to periplasm)
   P-Cresol [periplasm] <-> P-Cresol [extracellular space]

8. P-cresol methylhydroxylase (membrane bound, enzyme)
   H2O + P-Cresol + 2 Periplasmic cytochromes c type oxidized -> 2 H+ + 4-Hydroxy-benzyl alcohol + 2 Periplasmic cytochromes c type - reduced  (periplasm)

9. P-cresol methylhydroxylase / 4-hydroxybenzyl alcohol dehydrogenase(membrane bound, enzyme)
   Menaquinone 8 [cytosol] + 4-Hydroxy-benzyl alcohol [periplasm] -> Menaquinol 8 [cytosol] + 4-Hydroxybenzaldehyde [periplasm]